Organism: Dorcoceras hygrometricum
Source: PlantRegMap
Method: promoter motif matches that lie in conserved elements or pass the FunTFBS conservation filter

Targets with a functional binding site (FunTFBS) (6):
F511_10621, F511_11066, F511_14356, F511_28654, F511_30006, F511_38338

Targets with a motif in a conserved element (31):
F511_00358, F511_01302, F511_02063, F511_02822, F511_05245, F511_06210, F511_07042, F511_07521, F511_07617, F511_10374, F511_10646, F511_12101, F511_12200, F511_16872, F511_18422, F511_23592, F511_23598, F511_24210, F511_24885, F511_27920, F511_28026, F511_28223, F511_29245, F511_30384, F511_30817,
F511_31487, F511_31948, F511_34239, F511_37315, F511_39683, F511_42838

Regulon: F511_03091 targets
